A KEGG organism pathway
Organism: Streptococcus mitis (Prokaryotes > Bacteria > Bacilli > Streptococcus)
Derived from the reference map by orthology, which does not show that the pathway is active here.

[Genes]
smi_1946: ABC transporter substrate-binding lipoprotein [K02424]
rpoD (smi_0992): RNA polymerase primary sigma factor [K03086]

This pathway is Flagellar assembly - Streptococcus mitis.
KEGG pathway smb02040
Class: Cellular Processes > Cell motility
